Organism: Candidatus Rhabdochlamydia porcellionis 15C, genome GCF_015356815.2 (Chlamydiota); 9 of 9 orthologous groups of one pathway present.

- LpxA, Acyl-[acyl carrier protein]--UDP-N-acetylglucosamine O-acyltransferase (COG1043; EC 2.3.1.129): RHAB15C_RS00905 (WP_194845568.1, 283 aa)
- LpxC, UDP-3-O-acyl-N-acetylglucosamine deacetylase (COG0774; EC 3.5.1.108): RHAB15C_RS00895 (WP_194845570.1, 286 aa)
- LpxD, UDP-3-O-[3-hydroxymyristoyl] glucosamine N-acyltransferase (COG1044; EC 2.3.1.191): RHAB15C_RS04215 (WP_194845381.1, 351 aa)
- LpxB, Lipid A disaccharide synthetase (COG0763; EC 2.4.1.182): RHAB15C_RS05265 (WP_194844790.1, 375 aa)
- LpxK, Tetraacyldisaccharide-1-P 4'-kinase (Lipid A 4'-kinase) (COG1663; EC 2.7.1.130): RHAB15C_RS05960 (WP_194845244.1, 359 aa)
- KdsA, 3-deoxy-D-manno-octulosonic acid (KDO) 8-phosphate synthase (COG2877; EC 2.5.1.55): RHAB15C_RS05630 (WP_194844726.1, 277 aa)
- KdsB, CMP-2-keto-3-deoxyoctulosonic acid synthetase (COG1212; EC 2.7.7.38): RHAB15C_RS06350 (WP_194845177.1, 244 aa)
- KdtA, 3-deoxy-D-manno-octulosonic-acid transferase (COG1519; EC 2.4.99.12;EC 2.4.99.13): RHAB15C_RS03490 (WP_220716022.1, 409 aa)
- LpxP, Palmitoleoyl-ACP: Kdo2-lipid-IV acyltransferase (COG1560; EC 2.3.1.242): RHAB15C_RS02665 (WP_194845775.1, 418 aa)

Pathway or system: Lipid A biosynthesis.
